A KEGG organism pathway
Organism: Sander vitreus (walleye) (Eukaryotes > Animals > Fishes > other Teleostei)
Projected from a reference pathway through KEGG orthologs, so not all of it need apply to this organism.
Only part of this genome's gene assignments is listed here.

[Interactions and regulation (reference wiring, genes placed by orthology)]
* Key: -> activation, -| inhibition, => induced expression, =| repressed expression, --- binding, -+- dissociation, ..> indirect effect, -/- lost interaction, ... state change.
* the complex of fip1l1b + cpsf2 + cpsf4 --- the complex of wdr33 + wdr82/144516890 [WDR82] + ssu72
* sympk --- the complex of cstf1 + cstf2 + cstf3
* the complex of upf2 + upf3a --- gspt1l/gspt1
* gspt1l/gspt1 --- pabpc1l group (pabpc1l, pabpc4, 144520117 [PABPC], 144528990 [PABPC])
* smg1 --- ppp2cab group (ppp2cab, ppp2r1bb, ppp2r2aa, ppp2r2ca, ppp2r2ba, ppp2r2ab, ppp2r3b, ppp2r3c, ppp2r5d, ppp2r5a, ppp2r5cb, ppp2r5b, ppp2r5eb, ppp2r5ca, 144518077 [PPP2C], 144524498 [PPP2C], 144524389 [PPP2R2], 144532657 [PPP2R2])

[Genes]
* gspt1l (144529808): peptide chain release factor subunit 3 [K03267]
* gspt1 (144535869): peptide chain release factor subunit 3 [K03267]
* ppp2r1bb (144515399): serine/threonine-protein phosphatase 2A regulatory subunit A [K03456]
* ppp2r2aa (144518763): serine/threonine-protein phosphatase 2A regulatory subunit B [K04354]
* ppp2r2ca (144523774): serine/threonine-protein phosphatase 2A regulatory subunit B [K04354]
* 144524389: serine/threonine-protein phosphatase 2A regulatory subunit B [K04354]
* ppp2r2ba (144524601): serine/threonine-protein phosphatase 2A regulatory subunit B [K04354]
* ppp2r2ab (144531810): serine/threonine-protein phosphatase 2A regulatory subunit B [K04354]
* 144532657: serine/threonine-protein phosphatase 2A regulatory subunit B [K04354]
* 144518077: serine/threonine-protein phosphatase 2A catalytic subunit [K04382; EC 3.1.3.16]
* 144524498: serine/threonine-protein phosphatase 2A catalytic subunit [K04382; EC 3.1.3.16]
* ppp2cab (144527740): serine/threonine-protein phosphatase 2A catalytic subunit [K04382; EC 3.1.3.16]
* sympk (144525992): symplekin [K06100]
* smg1 (144530314): serine/threonine-protein kinase SMG1 [K08873; EC 2.7.11.1]
* ppp2r3b (144525482): serine/threonine-protein phosphatase 2A regulatory subunit B'' [K11583]
* ppp2r3c (144535469): serine/threonine-protein phosphatase 2A regulatory subunit B'' [K11583]
* ppp2r5d (144512205): serine/threonine-protein phosphatase 2A regulatory subunit B' [K11584]
* ppp2r5a (144533001): serine/threonine-protein phosphatase 2A regulatory subunit B' [K11584]
* ppp2r5cb (144533059): serine/threonine-protein phosphatase 2A regulatory subunit B' [K11584]
* ppp2r5b (144534181): serine/threonine-protein phosphatase 2A regulatory subunit B' [K11584]
* ppp2r5eb (144534793): serine/threonine-protein phosphatase 2A regulatory subunit B' [K11584]
* ppp2r5ca (144534808): serine/threonine-protein phosphatase 2A regulatory subunit B' [K11584]
* rbm8a (144519235): RNA-binding protein 8A [K12876]
* magoh (144523702): protein mago nashi [K12877]
* alyref (144529671): THO complex subunit 4 [K12881]
* ncbp1 (144524067): nuclear cap-binding protein subunit 1 [K12882]
* eif4a3 (144513378): ATP-dependent RNA helicase [K13025; EC 5.6.2.7]
* fus (144530815): RNA-binding protein FUS [K13098]
* 144520117: polyadenylate-binding protein [K13126]
* pabpc1l (144521038): polyadenylate-binding protein [K13126]
* 144528990: polyadenylate-binding protein [K13126]
* pabpc4 (144535049): polyadenylate-binding protein [K13126]
* srrm1 (144534844): serine/arginine repetitive matrix protein 1 [K13171]
* nxt2 (144524777): NTF2-related export protein 1/2 [K14285]
* rnps1 (144530242): RNA-binding protein with serine-rich domain 1 [K14325]
* upf2 (144512372): regulator of nonsense transcripts 2 [K14327]
* upf3a (144525474): regulator of nonsense transcripts 3 [K14328]
* papolg (144532926): poly(A) polymerase [K14376; EC 2.7.7.19]
* pabpn1l (144515896): polyadenylate-binding protein 2 [K14396]
* pabpn1 (144536994): polyadenylate-binding protein 2 [K14396]
* nudt21 (144517415): cleavage and polyadenylation specificity factor subunit 5 [K14397]
* clp1 (144524375): polyribonucleotide 5'-hydroxyl-kinase [K14399; EC 2.7.1.78]
* cpsf2 (144533226): cleavage and polyadenylation specificity factor subunit 2 [K14402]
* cpsf4 (144530249): cleavage and polyadenylation specificity factor subunit 4 [K14404]
* fip1l1b (144523589): pre-mRNA 3'-end-processing factor FIP1 [K14405]
* cstf1 (144517324): cleavage stimulation factor subunit 1 [K14406]
* cstf2 (144524217): cleavage stimulation factor subunit 2 [K14407]
* cstf3 (144518018): cleavage stimulation factor subunit 3 [K14408]
* hbs1l (144533690): elongation factor 1 alpha-like protein [K14416]
* 144516890: COMPASS component SWD2 [K14962]
* wdr82 (144516997): COMPASS component SWD2 [K14962]
* wdr33 (144513529): polyadenylation factor subunit 2 [K15542]
* ssu72 (144516868): RNA polymerase II subunit A C-terminal domain phosphatase SSU72 [K15544; EC 3.1.3.16]
* ddx19b (144516655): ATP-dependent RNA helicase DDX19/DBP5 [K18655; EC 5.6.2.7]
* ddx19a (144521274): ATP-dependent RNA helicase DDX19/DBP5 [K18655; EC 5.6.2.7]
* tardbpb (144516977): TAR DNA-binding protein 43 [K23600]
* tardbpa (144520760): TAR DNA-binding protein 43 [K23600]

Name of this pathway: mRNA surveillance pathway - Sander vitreus (walleye)
KEGG pathway svit03015
Class: Genetic Information Processing > Translation
